A KEGG organism pathway
Organism: Lederbergia lenta (Prokaryotes > Bacteria > Bacilli > Lederbergia)
Projected from a reference pathway through KEGG orthologs, so not all of it need apply to this organism.

[Reactions]
- 5-Oxoproline => L-Glutamate. ATP + 5-Oxoproline + 2 H2O <=> ADP + Orthophosphate + L-Glutamate (R00251, EC 3.5.2.9). Catalysed by 5-oxoprolinase (ATP-hydrolysing) subunit A: ybgL (NCTC4824_00442).
- Glutathione => Glutathione disulfide. Hydrogen peroxide + 2 Glutathione <=> Glutathione disulfide + 2 H2O (R00274, EC 1.11.1.9). Catalysed by glutathione peroxidase: bsaA (NCTC4824_03481).
- Cys-Gly => Glycine + L-Cysteine. Cys-Gly + H2O <=> L-Cysteine + Glycine (R00899, EC 3.4.11.1). Catalysed by leucyl aminopeptidase: pepA (NCTC4824_03290).
- R-S-Cysteinylglycine => S-Substituted L-cysteine + Glycine. R-S-Cysteinylglycine + H2O <=> S-Substituted L-cysteine + Glycine (R04951, EC 3.4.11.1). Catalysed by leucyl aminopeptidase: pepA.
- NADP+ => NADPH. Isocitrate + NADP+ <=> 2-Oxoglutarate + CO2 + NADPH + H+ (R00267, EC 1.1.1.42). Catalysed by isocitrate dehydrogenase: icd (NCTC4824_01399).
- NADP+ => NADPH. 6-Phospho-D-gluconate + NADP+ <=> D-Ribulose 5-phosphate + CO2 + NADPH + H+ (R01528, EC 1.1.1.44). Catalysed by 6-phosphogluconate dehydrogenase: gnd (NCTC4824_04065).
- NADP+ => NADPH. beta-D-Glucose 6-phosphate + NADP+ <=> D-Glucono-1,5-lactone 6-phosphate + NADPH + H+ (R02736, EC 1.1.1.363, 1.1.1.49). Catalysed by glucose-6-phosphate 1-dehydrogenase: zwf (NCTC4824_01793).

Name of this pathway: Glutathione metabolism - Lederbergia lenta
KEGG pathway blen00480
Class: Metabolism > Metabolism of other amino acids
